Glycerol degradation via glycerol kinase pathway in Bacterioplanes sanyensis

Class: Polyol metabolism. Proteins placed by automatic annotation (unreviewed entries).

Sub-pathway: sn-glycerol 3-phosphate from glycerol
Step 1 of 1: glycerol kinase (EC 2.7.1.30). Genes: glpK (CHH28_18590, A0A222FQ72)
  glycerol + ATP = sn-glycerol 3-phosphate + ADP + H(+) [RHEA:21644]
